Fatty acid biosynthesis in unclassified Lachnospiraceae (metagenomic species pangenome msp_0579)
Subsystem of Gut microbiome atlas model msp_0579, a genome-scale metabolic model of unclassified Lachnospiraceae (metagenomic species pangenome msp_0579). It holds 36 reactions.
The model file names no subsystems; reactions are grouped by the subsystem or pathway that their identifiers have in BiGG, VMH, KEGG or MetaCyc, so a group may be only a fragment of its pathway.

- ATP + Acetyl-CoA + H2CO3 <=> ADP + Phosphate + H+ + Malonyl-CoA in the cytosol. Acetyl-CoA:carbon-dioxide ligase (ADP-forming) (EC 6.4.1.2), no gene assigned.
- Malonyl-CoA + ACP <=> CoA + Malonyl-acyl-carrierprotein- in the cytosol. malonyl-ACP:[acyl-carrier-protein] transferase (EC 2.3.1.0, 2.3.1.39, 2.3.1.85, 2.3.1.86), no gene assigned.
- H+ + Octanoyl-ACP + Malonyl-acyl-carrierprotein- => CO2 + 3-oxodecanoyl-acp + ACP in the cytosol. Octanoyl-[acyl-carrier protein]:malonyl-[acyl-carrier-protein] (EC 2.3.1.41, 2.3.1.85, 2.3.1.86, 2.3.1.179, 2.3.1.180), no gene assigned.
- NADPH + H+ + 3-oxodecanoyl-acp => NADP + (R)-3-Hydroxydecanoyl-[acyl-carrier protein] in the cytosol. (3R)-3-Hydroxydecanoyl-[acyl-carrier-protein]:NADP+ oxidoreductase (EC 1.1.1.100, 2.3.1.85, 2.3.1.86), no gene assigned.
- (R)-3-Hydroxydecanoyl-[acyl-carrier protein] <=> H2O + (2E)-Decenoyl-[acp] in the cytosol. (3R)-3-Hydroxybutanoyl-[acyl-carrier-protein] hydro-lyase (EC 2.3.1.85, 2.3.1.86, 4.2.1.58, 4.2.1.60, 4.2.1.61), no gene assigned.
- NADH + H+ + (2E)-Decenoyl-[acp] => NAD + Decanoyl-ACP in the cytosol. Decanoyl-[acyl-carrier protein]:malonyl-CoA (EC 1.3.1.9, 2.3.1.86), no gene assigned.
- H+ + Decanoyl-ACP + Malonyl-acyl-carrierprotein- => CO2 + 3-oxododecanoyl-acp + ACP in the cytosol. Decanoyl-[acyl-carrier protein]:malonyl-[acyl-carrier-protein] (EC 2.3.1.41, 2.3.1.85, 2.3.1.86, 2.3.1.179, 2.3.1.180), no gene assigned.
- NADPH + H+ + 3-oxododecanoyl-acp => NADP + D-3-Hydroxydodecanoyl-[acp] in the cytosol. (3R)-3-Hydroxydodecanoyl-[acyl-carrier-protein]:NADP+ oxidoreductase (EC 1.1.1.100, 2.3.1.85, 2.3.1.86), no gene assigned.
- D-3-Hydroxydodecanoyl-[acp] <=> H2O + (2E)-Dodecenoyl-[acp] in the cytosol. (3R)-3-Hydroxybutanoyl-[acyl-carrier-protein] hydro-lyase (EC 2.3.1.85, 2.3.1.86, 4.2.1.58, 4.2.1.60, 4.2.1.61), no gene assigned.
- NADH + H+ + (2E)-Dodecenoyl-[acp] => NAD + Dodecanoyl-ACP in the cytosol. Dodecanoyl-[acyl-carrier protein]:malonyl-CoA (EC 1.3.1.9, 2.3.1.86), no gene assigned.
- H+ + Dodecanoyl-ACP + Malonyl-acyl-carrierprotein- => CO2 + 3-oxotetradecanoyl-acp + ACP in the cytosol. dodecanoyl-[acyl-carrier-protein]:malonyl-[acyl-carrier-protein] (EC 2.3.1.41, 2.3.1.85, 2.3.1.86, 2.3.1.179, 2.3.1.180), no gene assigned.
- NADPH + H+ + 3-oxotetradecanoyl-acp => NADP + HMA in the cytosol. (3R)-3-Hydroxytetradecanoyl-[acyl-carrier-protein]:NADP+ (EC 1.1.1.100, 2.3.1.85, 2.3.1.86), no gene assigned.
- HMA <=> H2O + (2E)-Tetradecenoyl-[acp] in the cytosol. (3R)-3-Hydroxypalmitoyl-[acyl-carrier-protein] hydro-lyase (EC 2.3.1.85, 2.3.1.86, 4.2.1.61), no gene assigned.
- NADH + H+ + (2E)-Tetradecenoyl-[acp] => NAD + Myristoyl-ACP in the cytosol. Tetradecanoyl-[acyl-carrier protein]:malonyl-CoA (EC 1.3.1.9, 2.3.1.86), no gene assigned.
- H+ + Myristoyl-ACP + Malonyl-acyl-carrierprotein- => CO2 + 3-oxohexadecanoyl-acp + ACP in the cytosol. Tetradecanoyl-[acyl-carrier protein]:malonyl-[acyl-carrier-protein] (EC 2.3.1.41, 2.3.1.85, 2.3.1.86, 2.3.1.179, 2.3.1.180), no gene assigned.
- NADPH + H+ + 3-oxohexadecanoyl-acp => NADP + R-3-hydroxypalmitoyl-acyl-carrierprotein- in the cytosol. (3R)-3-Hydroxypalmitoyl-[acyl-carrier-protein]:NADP+ oxidoreductase (EC 1.1.1.100, 2.3.1.85, 2.3.1.86), no gene assigned.
- R-3-hydroxypalmitoyl-acyl-carrierprotein- <=> H2O + (2E)-Hexadecenoyl-[acp] in the cytosol. (3R)-3-Hydroxypalmitoyl-[acyl-carrier-protein] hydro-lyase (EC 2.3.1.85, 2.3.1.86, 4.2.1.61), no gene assigned.
- NADH + H+ + (2E)-Hexadecenoyl-[acp] => NAD + hexadecanoyl-acp in the cytosol. Hexadecanoyl-[acyl-carrier protein]:malonyl-CoA (EC 1.3.1.9, 2.3.1.86), no gene assigned.
- H2O + Dodecanoyl-ACP => H+ + ddca + ACP in the cytosol. Dodecanoyl-[acyl-carrier-protein] hydrolase (EC 3.1.2.21, 3.1.2.14), no gene assigned.
- H2O + Decanoyl-ACP => H+ + Decanoate + ACP in the cytosol. fatty-acyl-ACP hydrolase (EC 3.1.2.14, 3.1.2.-), no gene assigned.
- H+ + Butyryl-ACP + Malonyl-acyl-carrierprotein- => CO2 + 3-Oxohexanoyl-[acp] + ACP in the cytosol. butyryl-[acyl-carrier protein]:malonyl-[acyl-carrier-protein] (EC 2.3.1.41, 2.3.1.85, 2.3.1.86, 2.3.1.179, 2.3.1.180), no gene assigned.
- NADPH + H+ + 3-Oxohexanoyl-[acp] => NADP + D-3-Hydroxyhexanoyl-[acp] in the cytosol. (3R)-3-Hydroxyhexanoyl-[acyl-carrier-protein]:NADP+ oxidoreductase (EC 1.1.1.100, 2.3.1.85, 2.3.1.86), no gene assigned.
- D-3-Hydroxyhexanoyl-[acp] <=> H2O + (2E)-Hexenoyl-[acp] in the cytosol. (3R)-3-Hydroxybutanoyl-[acyl-carrier-protein] hydro-lyase (EC 2.3.1.85, 2.3.1.86, 4.2.1.58), no gene assigned.
- NADH + H+ + (2E)-Hexenoyl-[acp] => NAD + Hexanoyl-ACP in the cytosol. Hexanoyl-[acyl-carrier protein]:malonyl-CoA (EC 1.3.1.9, 2.3.1.86), no gene assigned.
- H+ + Hexanoyl-ACP + Malonyl-acyl-carrierprotein- => CO2 + 3-oxooctanoyl-acp + ACP in the cytosol. hexanoyl-[acyl-carrier protein]:malonyl-[acyl-carrier-protein] (EC 2.3.1.41, 2.3.1.85, 2.3.1.86, 2.3.1.179, 2.3.1.180), no gene assigned.
- NADPH + H+ + 3-oxooctanoyl-acp => NADP + (R)-3-Hydroxyoctanoyl-[acyl-carrier protein] in the cytosol. (3R)-3-Hydroxyoctanoyl-[acyl-carrier-protein]:NADP+ oxidoreductase (EC 1.1.1.100, 2.3.1.85, 2.3.1.86), no gene assigned.
- (R)-3-Hydroxyoctanoyl-[acyl-carrier protein] <=> H2O + (2E)-Octenoyl-[acp] in the cytosol. (3R)-3-Hydroxybutanoyl-[acyl-carrier-protein] hydro-lyase (EC 2.3.1.85, 2.3.1.86, 4.2.1.58, 4.2.1.59, 4.2.1.61), no gene assigned.
- NADH + H+ + (2E)-Octenoyl-[acp] => NAD + Octanoyl-ACP in the cytosol. Octanoyl-[acyl-carrier protein]:malonyl-CoA (EC 1.3.1.9, 2.3.1.86), no gene assigned.
- H2O + Octanoyl-ACP => H+ + octanoate + ACP in the cytosol. fatty-acyl-ACP hydrolase (EC 3.1.2.14, 3.1.2.-), no gene assigned.
- H+ + Malonyl-acyl-carrierprotein- + Acetyl-ACP => CO2 + Acetoacetyl-ACP + ACP in the cytosol. Acyl-[acyl-carrier-protein]:malonyl-[acyl-carrier-protein] (EC 2.3.1.41, 2.3.1.85, 2.3.1.86, 2.3.1.179, 2.3.1.180), no gene assigned.
- NADP + (R)-3-Hydroxybutanoyl-[acyl-carrier protein] <=> NADPH + H+ + Acetoacetyl-ACP in the cytosol. (3R)-3-Hydroxybutanoyl-[acyl-carrier protein]:NADP+ oxidoreductase (EC 1.1.1.100, 2.3.1.85, 2.3.1.86), no gene assigned.
- (R)-3-Hydroxybutanoyl-[acyl-carrier protein] <=> H2O + But-2-enoyl-[acyl-carrier protein] in the cytosol. (3R)-3-Hydroxybutanoyl-[acyl-carrier-protein] hydro-lyase (EC 4.2.1.58), no gene assigned.
- NADH + H+ + But-2-enoyl-[acyl-carrier protein] => NAD + Butyryl-ACP in the cytosol. Butyryl-[acyl-carrier protein]:malonyl-CoA (EC 1.3.1.9, 2.3.1.86), no gene assigned.
- NADPH + H+ + 3-Oxostearoyl-[acp] => NADP + 3-Hydroxystearoyl-[acp] in the cytosol. 3oxoacyl-acp reductase (c18:0) (EC 1.1.1.100), no gene assigned.
- H2O + (2E)-Octadecenoyl-[acp] => 3-Hydroxystearoyl-[acp] in the cytosol. 3hydroxyacyl-acp dehydratase (c18:0) (EC 4.2.1.-), no gene assigned.
- NADH + H+ + (2E)-Octadecenoyl-[acp] => NAD + Stearoyl-[acyl-carrier protein] in the cytosol. rxn07579 (EC 1.3.1.-), no gene assigned.